Organism: Cicer arietinum
Source: PlantRegMap
Method: promoter scan with the factor's binding motif, no further support

Genes with the motif in their promoter (682):
LOC101488273, LOC101488343, LOC101488517, LOC101488574, LOC101488582, LOC101488647, LOC101488675, LOC101488687, LOC101488690, LOC101488756, LOC101488764, LOC101488811, LOC101489003, LOC101489010, LOC101489037, LOC101489055, LOC101489138, LOC101489169, LOC101489189, LOC101489237, LOC101489252, LOC101489260, LOC101489302, LOC101489416, LOC101489421,
LOC101489469, LOC101489491, LOC101489510, LOC101489514, LOC101489524, LOC101489529, LOC101489596, LOC101489650, LOC101489709, LOC101489739, LOC101489893, LOC101489903, LOC101489958, LOC101489968, LOC101490004, LOC101490109, LOC101490158, LOC101490162, LOC101490203, LOC101490213, LOC101490304, LOC101490339, LOC101490342, LOC101490348, LOC101490383,
LOC101490400, LOC101490406, LOC101490428, LOC101490461, LOC101490464, LOC101490493, LOC101490506, LOC101490540, LOC101490598, LOC101490612, LOC101490666, LOC101490723, LOC101490806, LOC101490808, LOC101490844, LOC101490861, LOC101490978, LOC101490979, LOC101491060, LOC101491103, LOC101491243, LOC101491257, LOC101491304, LOC101491306, LOC101491334,
LOC101491393, LOC101491405, LOC101491420, LOC101491488, LOC101491540, LOC101491543, LOC101491603, LOC101491635, LOC101491736, LOC101491797, LOC101491841, LOC101491886, LOC101491931, LOC101492021, LOC101492024, LOC101492069, LOC101492071, LOC101492126, LOC101492137, LOC101492214, LOC101492268, LOC101492280, LOC101492284, LOC101492292, LOC101492301,
LOC101492373, LOC101492416, LOC101492452, LOC101492537, LOC101492554, LOC101492565, LOC101492597, LOC101492605, LOC101492636, LOC101492662, LOC101492754, LOC101492780, LOC101492818, LOC101492884, LOC101492923, LOC101492924, LOC101492941, LOC101492987, LOC101493001, LOC101493029, LOC101493039, LOC101493058, LOC101493090, LOC101493205, LOC101493209,
LOC101493215, LOC101493237, LOC101493340, LOC101493364, LOC101493572, LOC101493581, LOC101493633, LOC101493635, LOC101493641, LOC101493648, LOC101493680, LOC101493704, LOC101493707, LOC101493752, LOC101493755, LOC101493773, LOC101493781, LOC101493807, LOC101493862, LOC101493941, LOC101493946, LOC101493971, LOC101493984, LOC101494134, LOC101494199,
LOC101494248, LOC101494391, LOC101494483, LOC101494566, LOC101494618, LOC101494667, LOC101494709, LOC101494791, LOC101494795, LOC101494841, LOC101494962, LOC101494974, LOC101495019, LOC101495040, LOC101495049, LOC101495134, LOC101495164, LOC101495199, LOC101495249, LOC101495310, LOC101495393, LOC101495416, LOC101495488, LOC101495503, LOC101495535,
LOC101495587, LOC101495589, LOC101495630, LOC101495677, LOC101495701, LOC101495749, LOC101495762, LOC101495788, LOC101495793, LOC101495807, LOC101495826, LOC101495885, LOC101495886, LOC101495898, LOC101496013, LOC101496046, LOC101496070, LOC101496073, LOC101496085, LOC101496181, LOC101496232, LOC101496234, LOC101496235, LOC101496296, LOC101496327,
LOC101496471, LOC101496511, LOC101496514, LOC101496540, LOC101496560, LOC101496565, LOC101496590, LOC101496818, LOC101496819, LOC101496823, LOC101496840, LOC101496853, LOC101496913, LOC101496974, LOC101496999, LOC101497134, LOC101497200, LOC101497222, LOC101497320, LOC101497359, LOC101497363, LOC101497399, LOC101497463, LOC101497568, LOC101497639,
LOC101497642, LOC101497763, LOC101497821, LOC101497834, LOC101497837, LOC101497873, LOC101497930, LOC101497973, LOC101498069, LOC101498217, LOC101498228, LOC101498230, LOC101498268, LOC101498299, LOC101498359, LOC101498387, LOC101498397, LOC101498403, LOC101498430, LOC101498431, LOC101498513, LOC101498636, LOC101498639, LOC101498675, LOC101498761,
LOC101498793, LOC101498794, LOC101498795, LOC101498796, LOC101498830, LOC101498967, LOC101498985, LOC101499063, LOC101499110, LOC101499163, LOC101499320, LOC101499363, LOC101499369, LOC101499385, LOC101499393, LOC101499458, LOC101499485, LOC101499579, LOC101499591, LOC101499624, LOC101499627, LOC101499679, LOC101499698, LOC101499733, LOC101499800,
LOC101499809, LOC101499833, LOC101499866, LOC101499905, LOC101499911, LOC101500026, LOC101500045, LOC101500097, LOC101500103, LOC101500121, LOC101500131, LOC101500196, LOC101500201, LOC101500212, LOC101500232, LOC101500305, LOC101500366, LOC101500427, LOC101500441, LOC101500447, LOC101500479, LOC101500634, LOC101500635, LOC101500684, LOC101500686,
LOC101500756, LOC101500759, LOC101500890, LOC101500937, LOC101500943, LOC101500995, LOC101501074, LOC101501076, LOC101501140, LOC101501156, LOC101501167, LOC101501227, LOC101501282, LOC101501285, LOC101501340, LOC101501349, LOC101501688, LOC101501700, LOC101501718, LOC101501731, LOC101501797, LOC101501848, LOC101501851, LOC101501859, LOC101501880,
LOC101501918, LOC101501919, LOC101502062, LOC101502106, LOC101502147, LOC101502178, LOC101502192, LOC101502214, LOC101502334, LOC101502339, LOC101502368, LOC101502390, LOC101502440, LOC101502474, LOC101502538, LOC101502572, LOC101502573, LOC101502627, LOC101502631, LOC101502668, LOC101502728, LOC101502775, LOC101502803, LOC101502808, LOC101502881,
LOC101502987, LOC101503066, LOC101503088, LOC101503140, LOC101503169, LOC101503183, LOC101503272, LOC101503282, LOC101503465, LOC101503488, LOC101503518, LOC101503537, LOC101503597, LOC101503606, LOC101503609, LOC101503692, LOC101503709, LOC101503862, LOC101503914, LOC101503946, LOC101504001, LOC101504008, LOC101504036, LOC101504080, LOC101504094,
LOC101504292, LOC101504350, LOC101504359, LOC101504388, LOC101504416, LOC101504435, LOC101504452, LOC101504504, LOC101504535, LOC101504538, LOC101504589, LOC101504629, LOC101504658, LOC101504703, LOC101504725, LOC101504748, LOC101504769, LOC101504820, LOC101504839, LOC101504927, LOC101504954, LOC101505049, LOC101505095, LOC101505145, LOC101505157,
LOC101505207, LOC101505256, LOC101505352, LOC101505448, LOC101505475, LOC101505515, LOC101505558, LOC101505575, LOC101505629, LOC101505632, LOC101505670, LOC101505686, LOC101505702, LOC101505745, LOC101505746, LOC101505765, LOC101505780, LOC101505814, LOC101505832, LOC101505879, LOC101505912, LOC101506002, LOC101506097, LOC101506193, LOC101506255,
LOC101506278, LOC101506420, LOC101506428, LOC101506434, LOC101506467, LOC101506543, LOC101506547, LOC101506730, LOC101506752, LOC101506806, LOC101506836, LOC101506925, LOC101506982, LOC101507148, LOC101507227, LOC101507240, LOC101507350, LOC101507351, LOC101507355, LOC101507391, LOC101507413, LOC101507465, LOC101507480, LOC101507481, LOC101507496,
LOC101507520, LOC101507619, LOC101507718, LOC101507729, LOC101507761, LOC101507836, LOC101507951, LOC101507972, LOC101507984, LOC101508004, LOC101508019, LOC101508104, LOC101508175, LOC101508208, LOC101508217, LOC101508235, LOC101508301, LOC101508308, LOC101508467, LOC101508484, LOC101508629, LOC101508690, LOC101508693, LOC101508714, LOC101508719,
LOC101508947, LOC101509018, LOC101509089, LOC101509095, LOC101509121, LOC101509151, LOC101509153, LOC101509159, LOC101509203, LOC101509281, LOC101509331, LOC101509339, LOC101509366, LOC101509399, LOC101509406, LOC101509425, LOC101509441, LOC101509448, LOC101509476, LOC101509506, LOC101509514, LOC101509520, LOC101509530, LOC101509629, LOC101509643,
LOC101509745, LOC101509815, LOC101510022, LOC101510103, LOC101510170, LOC101510173, LOC101510246, LOC101510252, LOC101510401, LOC101510431, LOC101510459, LOC101510478, LOC101510480, LOC101510483, LOC101510510, LOC101510570, LOC101510578, LOC101510584, LOC101510671, LOC101510746, LOC101510779, LOC101510784, LOC101510808, LOC101510847, LOC101510867,
LOC101510980, LOC101511066, LOC101511082, LOC101511083, LOC101511142, LOC101511150, LOC101511161, LOC101511186, LOC101511194, LOC101511207, LOC101511232, LOC101511243, LOC101511247, LOC101511268, LOC101511322, LOC101511390, LOC101511453, LOC101511474, LOC101511535, LOC101511556, LOC101511581, LOC101511619, LOC101511673, LOC101511700, LOC101511707,
LOC101511758, LOC101511794, LOC101511869, LOC101511894, LOC101511895, LOC101511914, LOC101511953, LOC101511969, LOC101511994, LOC101512064, LOC101512113, LOC101512146, LOC101512181, LOC101512201, LOC101512295, LOC101512376, LOC101512430, LOC101512564, LOC101512602, LOC101512625, LOC101512860, LOC101512926, LOC101512966, LOC101513010, LOC101513161,
LOC101513220, LOC101513334, LOC101513358, LOC101513383, LOC101513385, LOC101513446, LOC101513480, LOC101513487, LOC101513537, LOC101513559, LOC101513571, LOC101513630, LOC101513679, LOC101513710, LOC101513726, LOC101513767, LOC101513791, LOC101513842, LOC101513843, LOC101513915, LOC101514049, LOC101514054, LOC101514075, LOC101514106, LOC101514153,
LOC101514154, LOC101514158, LOC101514171, LOC101514214, LOC101514302, LOC101514335, LOC101514410, LOC101514478, LOC101514505, LOC101514634, LOC101514636, LOC101514655, LOC101514684, LOC101514835, LOC101514869, LOC101514929, LOC101515110, LOC101515117, LOC101515130, LOC101515254, LOC101515276, LOC101515280, LOC101515317, LOC101515376, LOC101515383,
LOC101515387, LOC101515463, LOC101515528, LOC101515540, LOC101515571, LOC101515613, LOC101515681, LOC101515689, LOC101515745, LOC101515767, LOC105851088, LOC105851104, LOC105851124, LOC105851191, LOC105851225, LOC105851235, LOC105851272, LOC105851343, LOC105851451, LOC105851502, LOC105851566, LOC105851643, LOC105851713, LOC105851829, LOC105851866,
LOC105852012, LOC105852017, LOC105852034, LOC105852099, LOC105852126, LOC105852250, LOC105852368, LOC105852392, LOC105852403, LOC105852409, LOC105852607, LOC105852644, LOC105852666, LOC105852691, LOC105852760, LOC105852781, LOC105852799, LOC105852835, LOC105852840, LOC105852849, LOC105852896, LOC105852993, LOC105853053, LOC105853078, LOC105853096,
TRNAA-UGC, TRNAE-UUC, TRNAI-UAU, TRNAR-CCU, TRNAT-AGU, UGT85K8, UGT85X1

Regulon: LOC101488979 targets
Product: transcription factor PIF4-like
